Organism: Acidiphilium cryptum JF-5. Proteins placed by automatic annotation (unreviewed entries).

Sub-pathway: L-tryptophan from chorismate
Step 1 of 5: anthranilate synthase (EC 4.1.3.27). Genes: trpE (Acry_1234, A5FXW3)
  chorismate + L-glutamine = anthranilate + pyruvate + L-glutamate + H(+) [RHEA:21732]
Step 2 of 5: anthranilate phosphoribosyltransferase (EC 2.4.2.18). Genes: trpD (Acry_1233, A5FXW2)
  N-(5-phospho-beta-D-ribosyl)anthranilate + diphosphate = 5-phospho-alpha-D-ribose 1-diphosphate + anthranilate [RHEA:11768]
Step 4 of 5: indole-3-glycerol-phosphate synthase (EC 4.1.1.48). Genes: trpC (Acry_1232, A5FXW1)
  1-(2-carboxyphenylamino)-1-deoxy-D-ribulose 5-phosphate + H(+) = (1S,2R)-1-C-(indol-3-yl)glycerol 3-phosphate + CO2 + H2O [RHEA:23476]

Pathway: L-tryptophan biosynthesis (amino-acid biosynthesis) in Acidiphilium cryptum JF-5.
